Fatty acid degradation - Corynebacterium heidelbergense
KEGG pathway chei00071
Organism: Corynebacterium heidelbergense (Prokaryotes > Bacteria > Actinomycetota > Corynebacterium)
Projected from a reference pathway through KEGG orthologs, so not all of it need apply to this organism.
Class: Metabolism > Lipid metabolism

beta-Oxidation (module M00087, partly present):
1) Palmitoyl-CoA => trans-Hexadec-2-enoyl-CoA. Palmitoyl-CoA + FAD <=> trans-Hexadec-2-enoyl-CoA + FADH2 (R01279, EC 1.3.3.6, 1.3.8.7). Catalysed by acyl-CoA oxidase: acrC2 (CHEID_09630); acyl-CoA dehydrogenase: acrC1 (CHEID_01520).
2) trans-Hexadec-2-enoyl-CoA <=> (S)-3-Hydroxyhexadecanoyl-CoA. (S)-3-Hydroxyhexadecanoyl-CoA <=> trans-Hexadec-2-enoyl-CoA + H2O (R04738, EC 4.2.1.17). Catalysed by enoyl-CoA hydratase: echA1 (CHEID_02005); 3-hydroxyacyl-CoA dehydrogenase / enoyl-CoA hydratase / 3-hydroxybutyryl-CoA epimerase: fadJ (CHEID_00850).
3) (S)-3-Hydroxyhexadecanoyl-CoA <=> 3-Oxopalmitoyl-CoA. (S)-3-Hydroxyhexadecanoyl-CoA + NAD+ <=> 3-Oxopalmitoyl-CoA + NADH + H+ (R04737, EC 1.1.1.35). Catalysed by 3-hydroxyacyl-CoA dehydrogenase / enoyl-CoA hydratase / 3-hydroxybutyryl-CoA epimerase: fadJ.
4) 3-Oxopalmitoyl-CoA <=> Tetradecanoyl-CoA + Acetyl-CoA. Reaction R03991. No gene is listed for this step.
5) Tetradecanoyl-CoA => trans-Tetradec-2-enoyl-CoA. Tetradecanoyl-CoA + FAD <=> trans-Tetradec-2-enoyl-CoA + FADH2 (R03990, EC 1.3.3.6, 1.3.8.7). Catalysed by acyl-CoA oxidase: acrC2; acyl-CoA dehydrogenase: acrC1.
6) trans-Tetradec-2-enoyl-CoA <=> (S)-3-Hydroxytetradecanoyl-CoA. (S)-3-Hydroxytetradecanoyl-CoA <=> trans-Tetradec-2-enoyl-CoA + H2O (R04740, EC 4.2.1.17). Catalysed by enoyl-CoA hydratase: echA1; 3-hydroxyacyl-CoA dehydrogenase / enoyl-CoA hydratase / 3-hydroxybutyryl-CoA epimerase: fadJ.
7) (S)-3-Hydroxytetradecanoyl-CoA <=> 3-Oxotetradecanoyl-CoA. (S)-3-Hydroxytetradecanoyl-CoA + NAD+ <=> 3-Oxotetradecanoyl-CoA + NADH (R04739, EC 1.1.1.35). Catalysed by 3-hydroxyacyl-CoA dehydrogenase / enoyl-CoA hydratase / 3-hydroxybutyryl-CoA epimerase: fadJ.
8) 3-Oxotetradecanoyl-CoA <=> Lauroyl-CoA + Acetyl-CoA. Reaction R03858. No gene is listed for this step.
9) Lauroyl-CoA => 2-trans-Dodecenoyl-CoA. Lauroyl-CoA + FAD <=> 2-trans-Dodecenoyl-CoA + FADH2 (R03857, EC 1.3.3.6, 1.3.8.7). Catalysed by acyl-CoA oxidase: acrC2; acyl-CoA dehydrogenase: acrC1.
10) 2-trans-Dodecenoyl-CoA <=> (S)-3-Hydroxydodecanoyl-CoA. (S)-3-Hydroxydodecanoyl-CoA <=> 2-trans-Dodecenoyl-CoA + H2O (R04170, EC 4.2.1.17). Catalysed by enoyl-CoA hydratase: echA1; 3-hydroxyacyl-CoA dehydrogenase / enoyl-CoA hydratase / 3-hydroxybutyryl-CoA epimerase: fadJ.
11) (S)-3-Hydroxydodecanoyl-CoA <=> 3-Oxododecanoyl-CoA. (S)-3-Hydroxydodecanoyl-CoA + NAD+ <=> 3-Oxododecanoyl-CoA + NADH + H+ (R04741, EC 1.1.1.35). Catalysed by 3-hydroxyacyl-CoA dehydrogenase / enoyl-CoA hydratase / 3-hydroxybutyryl-CoA epimerase: fadJ.
12) 3-Oxododecanoyl-CoA <=> Decanoyl-CoA + Acetyl-CoA. Reaction R04742. No gene is listed for this step.
13) Decanoyl-CoA => trans-Dec-2-enoyl-CoA. Decanoyl-CoA + FAD <=> trans-Dec-2-enoyl-CoA + FADH2 (R04754, EC 1.3.3.6, 1.3.8.7). Catalysed by acyl-CoA oxidase: acrC2; acyl-CoA dehydrogenase: acrC1.
14) trans-Dec-2-enoyl-CoA <=> (S)-Hydroxydecanoyl-CoA. (S)-Hydroxydecanoyl-CoA <=> trans-Dec-2-enoyl-CoA + H2O (R04744, EC 4.2.1.17). Catalysed by enoyl-CoA hydratase: echA1; 3-hydroxyacyl-CoA dehydrogenase / enoyl-CoA hydratase / 3-hydroxybutyryl-CoA epimerase: fadJ.
15) (S)-Hydroxydecanoyl-CoA <=> 3-Oxodecanoyl-CoA. Reaction R04743. No gene is listed for this step.
16) 3-Oxodecanoyl-CoA <=> Octanoyl-CoA + Acetyl-CoA. Reaction R03778. No gene is listed for this step.
17) Octanoyl-CoA => trans-Oct-2-enoyl-CoA. Octanoyl-CoA + FAD <=> trans-Oct-2-enoyl-CoA + FADH2 (R03777, EC 1.3.3.6, 1.3.8.7). Catalysed by acyl-CoA oxidase: acrC2; acyl-CoA dehydrogenase: acrC1.
18) trans-Oct-2-enoyl-CoA <=> (S)-3-Hydroxyoctanoyl-CoA. (S)-3-Hydroxyoctanoyl-CoA <=> trans-Oct-2-enoyl-CoA + H2O (R04746, EC 4.2.1.17). Catalysed by enoyl-CoA hydratase: echA1; 3-hydroxyacyl-CoA dehydrogenase / enoyl-CoA hydratase / 3-hydroxybutyryl-CoA epimerase: fadJ.
19) (S)-3-Hydroxyoctanoyl-CoA <=> 3-Oxooctanoyl-CoA. (S)-3-Hydroxyoctanoyl-CoA + NAD+ <=> 3-Oxooctanoyl-CoA + NADH + H+ (R04745, EC 1.1.1.35). Catalysed by 3-hydroxyacyl-CoA dehydrogenase / enoyl-CoA hydratase / 3-hydroxybutyryl-CoA epimerase: fadJ.
20) 3-Oxooctanoyl-CoA <=> Hexanoyl-CoA + Acetyl-CoA. Reaction R04747. No gene is listed for this step.
21) Hexanoyl-CoA => trans-Hex-2-enoyl-CoA. Hexanoyl-CoA + FAD <=> trans-Hex-2-enoyl-CoA + FADH2 (R04751, EC 1.3.3.6, 1.3.8.7). Catalysed by acyl-CoA oxidase: acrC2; acyl-CoA dehydrogenase: acrC1.
22) trans-Hex-2-enoyl-CoA <=> (S)-Hydroxyhexanoyl-CoA. (S)-Hydroxyhexanoyl-CoA <=> trans-Hex-2-enoyl-CoA + H2O (R04749, EC 4.2.1.17). Catalysed by enoyl-CoA hydratase: echA1; 3-hydroxyacyl-CoA dehydrogenase / enoyl-CoA hydratase / 3-hydroxybutyryl-CoA epimerase: fadJ.
23) (S)-Hydroxyhexanoyl-CoA <=> 3-Oxohexanoyl-CoA. (S)-Hydroxyhexanoyl-CoA + NAD+ <=> 3-Oxohexanoyl-CoA + NADH + H+ (R04748, EC 1.1.1.35). Catalysed by 3-hydroxyacyl-CoA dehydrogenase / enoyl-CoA hydratase / 3-hydroxybutyryl-CoA epimerase: fadJ.
24) 3-Oxohexanoyl-CoA <=> Butanoyl-CoA + Acetyl-CoA. Acetyl-CoA + Butanoyl-CoA <=> CoA + 3-Oxohexanoyl-CoA (R01177, EC 2.3.1.9). Catalysed by acetyl-CoA C-acetyltransferase: fadA (CHEID_00855), fadI (CHEID_04425), CHEID_08070.
25) Butanoyl-CoA => Crotonoyl-CoA. Butanoyl-CoA + FAD <=> FADH2 + Crotonoyl-CoA (R01175, EC 1.3.3.6, 1.3.8.7). Catalysed by acyl-CoA oxidase: acrC2; acyl-CoA dehydrogenase: acrC1.
26) Crotonoyl-CoA <=> (S)-3-Hydroxybutanoyl-CoA. (S)-3-Hydroxybutanoyl-CoA <=> Crotonoyl-CoA + H2O (R03026, EC 4.2.1.17). Catalysed by enoyl-CoA hydratase: echA1; 3-hydroxyacyl-CoA dehydrogenase / enoyl-CoA hydratase / 3-hydroxybutyryl-CoA epimerase: fadJ.
27) (S)-3-Hydroxybutanoyl-CoA <=> Acetoacetyl-CoA. (S)-3-Hydroxybutanoyl-CoA + NAD+ <=> Acetoacetyl-CoA + NADH + H+ (R01975, EC 1.1.1.35). Catalysed by 3-hydroxyacyl-CoA dehydrogenase / enoyl-CoA hydratase / 3-hydroxybutyryl-CoA epimerase: fadJ.
28) Acetoacetyl-CoA <=> Acetyl-CoA. 2 Acetyl-CoA <=> CoA + Acetoacetyl-CoA (R00238, EC 2.3.1.9). Catalysed by acetyl-CoA C-acetyltransferase: fadA, fadI, CHEID_08070.

Further reactions:
- Hexadecanoic acid <=> Palmitoyl-CoA. ATP + Hexadecanoic acid + CoA <=> AMP + Palmitoyl-CoA + Diphosphate (R01280, EC 6.2.1.3). Catalysed by long-chain-fatty-acid---CoA ligase: CHEID_03495, fadD1 (CHEID_09440), fadD2 (CHEID_10440).
- (S)-3-Hydroxybutanoyl-CoA <=> (R)-3-Hydroxybutanoyl-CoA (R03276, EC 5.1.2.3). Catalysed by 3-hydroxyacyl-CoA dehydrogenase / enoyl-CoA hydratase / 3-hydroxybutyryl-CoA epimerase: fadJ.

Modules complete in this genome:
- beta-Oxidation, acyl-CoA synthesis (M00086)
